Organism: Mus musculus (translated from human by orthology)

Regulation collected from pathway and interaction resources:
1. Akt1 (RAC-alpha serine/threonine-protein kinase) acts on [this gene product] [PhosphoSite; PMID 27220846]
2. Signalling regulators without a cited paper, each acts on [this gene product]: Prkaca [PhosphoSite]
3. Ar (Androgen receptor) regulates transcription of [this gene product] [HTRIdb; PMID 20610535]
4. Ep300 (Histone acetyltransferase p300) induces transcription of [this gene product] [NTNU.Curated; PMID 17882273]
5. Foxp3 (Forkhead box protein P3) regulates transcription of [this gene product] [HTRIdb; PMID 20554955]
6. Kat2b (Histone acetyltransferase KAT2B) induces transcription of [this gene product] [NTNU.Curated; PMID 17882273]
7. Binding partners, no direction known: Hif1an [HPRD, IntAct, SPIKE; PMID 16189514, 31515488]; Nphp1 [HPRD, SPIKE; PMID 12872123, 16713569]

Target: Invs
Identifier: A2AM57